Pentose phosphate pathway in Bythopirellula polymerisocia

Class: Carbohydrate degradation. Proteins placed by automatic annotation (unreviewed entries).

Sub-pathway: D-glyceraldehyde 3-phosphate and beta-D-fructose 6-phosphate from D-ribose 5-phosphate and D-xylulose 5-phosphate (non-oxidative stage)
Step 2 of 3: transaldolase (EC 2.2.1.2). Genes: tal (Pla144_27150, A0A5C6CLL8)
  D-sedoheptulose 7-phosphate + D-glyceraldehyde 3-phosphate = D-erythrose 4-phosphate + beta-D-fructose 6-phosphate [RHEA:17053]

Sub-pathway: D-ribulose 5-phosphate from D-glucose 6-phosphate (oxidative stage)
Step 1 of 3: glucose-6-phosphate dehydrogenase (NADP(+)) (EC 1.1.1.49); glucose-6-phosphate dehydrogenase [NAD(P)(+)] (EC 1.1.1.363). Genes: zwf (Pla144_37100, A0A5C6CHN2)
  D-glucose 6-phosphate + NADP(+) = 6-phospho-D-glucono-1,5-lactone + NADPH + H(+) [RHEA:15841]
Step 3 of 3: phosphogluconate dehydrogenase (NADP(+)-dependent, decarboxylating) (EC 1.1.1.44). Genes: gndA (Pla144_37120, A0A5C6CIP6)
  6-phospho-D-gluconate + NADP(+) = D-ribulose 5-phosphate + CO2 + NADPH [RHEA:10116]
